Sphingolipid metabolism

Organism: Vigna radiata
Source: Plant Reactome R-VRA-1119325; GO: sphingolipid metabolic process (GO:0006665)

Inferred computationally, by protein orthology, from the curated rice pathway; names of forms and residue numbers follow that pathway's proteins.

Parent pathway: Fatty acid and lipid metabolism

Steps, following the curated links (steps without a link are placed after those that make their inputs):

1. Formation of 3-ketosphinganine
Inputs: L-Ser [cytosol] + PALM-CoA [cytosol]
Outputs: 3-ketosphinganine [endoplasmic reticulum membrane] + CO2 [cytosol] + CoA-SH [cytosol]
Catalysed by: SPT [endoplasmic reticulum membrane], serine C-palmitoyltransferase activity (EC 2.3.1.50)
Where:
  L-Ser = L-serine zwitterion
  PALM-CoA = palmitoyl-CoA(4-)
  3-ketosphinganine = 3-dehydrosphinganine
  CoA-SH = coenzyme A(4-)
  SPT = any of LOC106770976, LOC106764983

2. Formation of sphinganine
Inputs: 3-ketosphinganine [endoplasmic reticulum membrane] + NADPH [cytosol]
Outputs: SPA [endoplasmic reticulum membrane] + NADP+ [cytosol]
Catalysed by: Vradi10g08280 [endoplasmic reticulum membrane], 3-dehydrosphinganine reductase activity (EC 1.1.1.102)
Where:
  SPA = sphinganine

3. Formation of SPAP
Inputs: SPA [endoplasmic reticulum membrane] + ATP [cytosol]
Outputs: ADP [cytosol] + SPAP [cytosol]
Catalysed by: Homologues of SphK [cytosol], sphingosine kinase activity (EC 2.7.1.91)
Where:
  SPAP = sphinganine 1-phosphate(1-)
  Homologues of SphK = any of LOC106775123, LOC106766761
Followed by: step 4

4. Formation of phosphoethanolamine
Inputs: SPAP
Outputs: HXAL + PETA
Location: cytosol
Catalysed by: LOC106759382 [endoplasmic reticulum membrane], sphinganine-1-phosphate aldolase activity (EC 4.1.2.27)
Where:
  HXAL = hexadecanal
  PETA = O-phosphoethanolamine

5. Formation of dihydroceramide
Inputs: SPA [endoplasmic reticulum membrane] + LCFA-CoA [cytosol]
Outputs: DHCE [endoplasmic reticulum membrane] + CoA-SH [cytosol]
Catalysed by: SAT [endoplasmic reticulum membrane], sphingosine N-acyltransferase activity (EC 2.3.1.24)
Where:
  LCFA-CoA = long-chain fatty acyl-CoA
  DHCE = dihydroceramide
  SAT = any of LOC106767204, LOC106769469
Followed by: step 7, step 6

6. Formation of phytoceramide
Inputs: O2 [cytosol] + DHCE [endoplasmic reticulum membrane] + NADPH [cytosol]
Outputs: phytoceramide [endoplasmic reticulum membrane] + H2O + NADP+ [cytosol]
Catalysed by: FAH [endoplasmic reticulum membrane], fatty acid 2-hydroxylase activity
Where:
  FAH = any of LOC106772704, LOC106778037, Homologues of FAH
  Homologues of FAH = any of LOC106752833, LOC106776020

7. Formation of CERA
Inputs: DHCE [endoplasmic reticulum membrane] + O2 [cytosol] + NADPH [cytosol]
Outputs: CERA [endoplasmic reticulum membrane] + H2O + NADP+ [cytosol]
Catalysed by: LOC106775237 [endoplasmic reticulum membrane], sphingolipid delta-4 desaturase activity (EC 1.14.19.17)
Where:
  CERA = N-acylsphingoid

Participating genes (13): LOC106752833, LOC106759382, LOC106764983, LOC106766761, LOC106767204, LOC106769469, LOC106770976, LOC106772704, LOC106775123, LOC106775237, LOC106776020, LOC106778037, Vradi10g08280